# Carotenoid biosynthesis - Polynucleobacter paludilacus
KEGG pathway ppal00906
Organism: Polynucleobacter paludilacus (Prokaryotes > Bacteria > Betaproteobacteria > Polynucleobacter)
Genes are placed on KEGG's reference pathway by orthology. The organism may not use every step.
Class: Metabolism > Metabolism of terpenoids and polyketides

Reactions
  trans,trans-Farnesyl diphosphate => Presqualene diphosphate. 2 trans,trans-Farnesyl diphosphate <=> Diphosphate + Presqualene diphosphate (R00702, EC 2.5.1.96). Catalysed by 4,4'-diapophytoene synthase: AOC06_00990.
  Presqualene diphosphate => 4,4'-Diapophytoene. Presqualene diphosphate <=> 4,4'-Diapophytoene + Diphosphate (R09793, EC 2.5.1.96). Catalysed by 4,4'-diapophytoene synthase: AOC06_00990.
